Histidine biosynthesis in Tepidiforma bonchosmolovskayae 3753O

Genome GCF_008838325.1 (Chloroflexota); 9 of 11 orthologous groups present.

- PrsA, Phosphoribosylpyrophosphate synthetase (COG0462; EC 2.7.6.1): Tbon_RS06545 (WP_225734724.1, 313 aa)
- HisG, ATP phosphoribosyltransferase (COG0040; EC 2.4.2.17): Tbon_RS12385 (WP_158067987.1, 280 aa)
- HisI2, Phosphoribosyl-ATP pyrophosphohydrolase (COG0140; EC 3.6.1.31): Tbon_RS12380 (WP_225734630.1, 86 aa)
- HisI1, Phosphoribosyl-AMP cyclohydrolase (COG0139; EC 3.5.4.19): Tbon_RS09985 (WP_158067568.1, 115 aa)
- HisA, Phosphoribosylformimino-5-aminoimidazole carboxamide ribonucleotide (ProFAR) isomerase (COG0106; EC 5.3.1.16): Tbon_RS09975 (WP_225734595.1, 241 aa)
- HisF, Imidazole glycerol-phosphate, synthase subunit (COG0107; EC 4.3.2.10): Tbon_RS09980 (WP_158067567.1, 262 aa)
- HisH, Imidazole glycerol-phosphate synthase, glutamine amidotransferase subunit (COG0118; EC 4.3.2.10): Tbon_RS09970 (WP_158067566.1, 217 aa)
- HisB2, Imidazole glycerol-phosphate dehydratase (COG0131; EC 4.2.1.19): Tbon_RS12405 (WP_158067991.1, 206 aa)
- HisD, Histidinol dehydrogenase (COG0141; EC 1.1.1.23): Tbon_RS12395 (WP_158067989.1, 441 aa)
Not found in this genome: HisB1/GmhB (COG0241), HIS2 (COG1387)
